# Solute transport > primary active transport > V-type ATPase complex > peripheral V1 subcomplex > subunit D

Organism: Brassica rapa
Source: MapMan bin assignment (PLAZA 5.0)

Genes assigned to this bin (3):
- BraA04t15968Z
- BraA07t30073Z
- BraA09t40569Z

Identifier: 24.1.1.2.4
Parent bin: Solute transport > primary active transport > V-type ATPase complex > peripheral V1 subcomplex
